# Nitrogen metabolism - Hydrogenophaga crassostreae
KEGG pathway hyl00910
Organism: Hydrogenophaga crassostreae (Prokaryotes > Bacteria > Betaproteobacteria > Hydrogenophaga)
The steps and any description are KEGG's general ones. This genome's genes are matched to them by orthology.
Only part of this genome's gene assignments is listed here.
Class: Metabolism > Energy metabolism

## Denitrification, nitrate => nitrogen (module M00529, partly present)
Step 1: Nitrate <=> Nitrite. Nitrite + Acceptor + H2O <=> Nitrate + Reduced acceptor (R00798, EC 1.7.99.-). Catalysed by nitrate reductase / nitrite oxidoreductase, alpha subunit: LPB072_22010; nitrate reductase / nitrite oxidoreductase, beta subunit: LPB072_22005; nitrate reductase gamma subunit: LPB072_21995.
Step 2: Nitrite => Nitric oxide. Nitric oxide + H2O + Ferricytochrome c <=> Nitrite + Ferrocytochrome c + H+ (R00783, EC 1.7.2.1). Catalysed by nitrite reductase (NO-forming) / hydroxylamine reductase: LPB072_17250. Alternatively: Nitric oxide + H2O + Oxidized azurin <=> Nitrite + Reduced azurin + H+ (R00785, EC 1.7.2.1). Catalysed by nitrite reductase (NO-forming) / hydroxylamine reductase: LPB072_17250.
Step 3: Nitric oxide => Nitrous oxide. 2 Nitric oxide + 2 Ferrocytochrome c + 2 H+ <=> Nitrous oxide + 2 Ferricytochrome c + H2O (R00294, EC 1.7.2.5). Catalysed by nitric oxide reductase subunit B: LPB072_17190.
Step 4: Nitrous oxide => Nitrogen. Reaction R02804.

## Dissimilatory nitrate reduction, nitrate => ammonia (module M00530, partly present)
Step 1: Nitrate => Nitrite. Reaction R00798 (LPB072_22010, LPB072_22005, LPB072_21995), as in step 1 of module M00529. Alternatively: Nitrate + Hydroquinone <=> Nitrite + Quinone + H2O (R09497, EC 1.7.5.1). Catalysed by nitrate reductase / nitrite oxidoreductase, alpha subunit: LPB072_22010; nitrate reductase / nitrite oxidoreductase, beta subunit: LPB072_22005; nitrate reductase gamma subunit: LPB072_21995.
Step 2: Nitrite => Ammonia. Ammonia + 3 NAD+ + 2 H2O <=> Nitrite + 3 NADH + 3 H+ (R00787, EC 1.7.1.4). Catalysed by nitrite reductase [NAD(P)H] large subunit: LPB072_17280.

## Further reactions
  Nitrite => Ammonia. Ammonia + 3 NADP+ + 2 H2O <=> Nitrite + 3 NADPH + 3 H+ (R00789, EC 1.7.1.4). Catalysed by nitrite reductase [NAD(P)H] large subunit: LPB072_17280.
  Ammonia => L-Glutamine. ATP + L-Glutamate + Ammonia <=> ADP + Orthophosphate + L-Glutamine (R00253, EC 6.3.1.2). Catalysed by glutamine synthetase: LPB072_00425, LPB072_09205, LPB072_09685, LPB072_21910.
  L-Glutamate <=> Ammonia. L-Glutamate + NAD+ + H2O <=> 2-Oxoglutarate + Ammonia + NADH + H+ (R00243, EC 1.4.1.2). Catalysed by glutamate dehydrogenase: LPB072_17035.
  L-Glutamate <=> Ammonia. L-Glutamate + NADP+ + H2O <=> 2-Oxoglutarate + Ammonia + NADPH + H+ (R00248, EC 1.4.1.13, 1.4.1.4). Catalysed by glutamate dehydrogenase (NADP+): LPB072_14775; glutamate synthase (NADPH) large chain: LPB072_04745; glutamate synthase (NADPH) small chain: gltD (LPB072_04750).
  L-Glutamine => L-Glutamate. 2 L-Glutamate + NADP+ <=> L-Glutamine + 2-Oxoglutarate + NADPH + H+ (R00114, EC 1.4.1.13). Catalysed by glutamate synthase (NADPH) large chain: LPB072_04745; glutamate synthase (NADPH) small chain: gltD.
  CO2 => HCO3-. HCO3- + H+ <=> CO2 + H2O (R10092, EC 4.2.1.1). Catalysed by carbonic anhydrase: LPB072_20400, LPB072_21985; carbonic anhydrase: LPB072_20015; carbonic anhydrase: LPB072_13855.
  Hydroxylamine => Ammonia. Ammonia + NAD+ + H2O <=> Hydroxylamine + NADH + H+ (R00143, EC 1.7.99.1). Catalysed by nitrite reductase (NO-forming) / hydroxylamine reductase: LPB072_17250.
  2-Nitropropane => Nitrite. Ethylnitronate + Oxygen + Reduced FMN <=> Acetaldehyde + Nitrite + FMN + H2O (R00025, EC 1.13.12.16). Catalysed by nitronate monooxygenase: LPB072_01765, LPB072_06605, LPB072_09030.

## Other genes on the map
  LPB072_22015: antiporter [K02575]
  LPB072_22020: MFS transporter [K02575]
  LPB072_17265: nickel ABC transporter substrate-binding protein [K15576]
  LPB072_17275: nitrate/sulfonate/bicarbonate ABC transporter ATP-binding protein [K15578; EC 7.3.2.4]
